Organism: Mycolicibacterium agri. Proteins placed by automatic annotation (unreviewed entries).

Sub-pathway: iminoaspartate from L-aspartate (oxidase route)
Step 1 of 1: L-aspartate oxidase (EC 1.4.3.16). Genes: CQY20_27970 (A0A2A7MR30)
  L-aspartate + O2 = iminosuccinate + H2O2 [RHEA:25876]

Sub-pathway: nicotinate D-ribonucleotide from nicotinate
Step 1 of 1: nicotinate phosphoribosyltransferase (EC 6.3.4.21). Genes: CQY20_24065 (A0A2A7MSK3)
  5-phospho-alpha-D-ribose 1-diphosphate + nicotinate + ATP + H2O = nicotinate beta-D-ribonucleotide + ADP + phosphate + diphosphate [RHEA:36163]

Sub-pathway: quinolinate from iminoaspartate
Step 1 of 1: quinolinate synthase (EC 2.5.1.72). Genes: nadA (CQY20_27965, A0A2A7MQE8)
  iminosuccinate + dihydroxyacetone phosphate = quinolinate + phosphate + 2 H2O + H(+) [RHEA:25888]

Sub-pathway: nicotinate D-ribonucleotide from quinolinate
Step 1 of 1: nicotinate-nucleotide diphosphorylase (carboxylating) (EC 2.4.2.19). Genes: CQY20_27975 (A0A2A7MS58)
  nicotinate beta-D-ribonucleotide + CO2 + diphosphate = quinolinate + 5-phospho-alpha-D-ribose 1-diphosphate + 2 H(+) [RHEA:12733]

Sub-pathway: deamido-NAD(+) from nicotinate D-ribonucleotide
Step 1 of 1: nicotinate-nucleotide adenylyltransferase (EC 2.7.7.18). Genes: nadD (CQY20_16065, A0A2A7N0R2)
  nicotinate beta-D-ribonucleotide + ATP + H(+) = deamido-NAD(+) + diphosphate [RHEA:22860]

Sub-pathway: NAD(+) from deamido-NAD(+) (L-Gln route)
Step 1 of 1: NAD(+) synthase (glutamine-hydrolyzing) (EC 6.3.5.1). Genes: nadE (CQY20_15815, A0A2A7N0Z1)
  deamido-NAD(+) + L-glutamine + ATP + H2O = L-glutamate + AMP + diphosphate + NAD(+) + H(+) [RHEA:24384]

Pathway: NAD(+) biosynthesis (cofactor biosynthesis) in Mycolicibacterium agri.
